UDP-alpha-D-glucuronate biosynthesis in Pseudomonas meliae

Class: Nucleotide-sugar biosynthesis. Proteins placed by automatic annotation (unreviewed entries).

Sub-pathway: UDP-alpha-D-glucuronate from UDP-alpha-D-glucose
Step 1 of 1: UDP-glucose 6-dehydrogenase (EC 1.1.1.22). Genes: ALO64_02134 (A0A0P9UI19)
  UDP-alpha-D-glucose + 2 NAD(+) + H2O = UDP-alpha-D-glucuronate + 2 NADH + 3 H(+) [RHEA:23596]
